L-threonine biosynthesis in Streptococcus australis ATCC 700641

Class: Amino-acid biosynthesis. Proteins placed by automatic annotation (unreviewed entries).

Sub-pathway: L-threonine from L-aspartate
Step 1 of 5: aspartate kinase (EC 2.7.2.4). Genes: lysC (HMPREF9421_2028, E7SD92)
  L-aspartate + ATP = 4-phospho-L-aspartate + ADP [RHEA:23776]
Step 2 of 5: aspartate-semialdehyde dehydrogenase (EC 1.2.1.11). Genes: asd (HMPREF9421_1495, E7SBC8)
  L-aspartate 4-semialdehyde + phosphate + NADP(+) = 4-phospho-L-aspartate + NADPH + H(+) [RHEA:24284]
Step 3 of 5: homoserine dehydrogenase (EC 1.1.1.3). Genes: thrA (HMPREF9421_1110, E7SC51)
  L-homoserine + NADP(+) = L-aspartate 4-semialdehyde + NADPH + H(+) [RHEA:15761]
Step 4 of 5: homoserine kinase (EC 2.7.1.39). Genes: thrB (HMPREF9421_1111, E7SC52)
  L-homoserine + ATP = O-phospho-L-homoserine + ADP + H(+) [RHEA:13985]
